Organism: Pontixanthobacter aquaemixtae. Proteins placed by automatic annotation (unreviewed entries).

Sub-pathway: sirohydrochlorin from precorrin-2
Step 1 of 1: precorrin-2 dehydrogenase (EC 1.3.1.76). Genes: GRI41_02020 (A0A844ZR79)
  precorrin-2 + NAD(+) = sirohydrochlorin + NADH + 2 H(+) [RHEA:15613]

Not placed at a step:
Other members. Genes: cobA (GRI41_01895, A0A844ZRC7)

Pathway: siroheme biosynthesis (porphyrin-containing compound metabolism) in Pontixanthobacter aquaemixtae.
